Fatty acid biosynthesis in Desulfomonile tiedjei DSM 6799

Class: Lipid metabolism. Proteins placed by automatic annotation (unreviewed entries).

Member: enoyl-[acyl-carrier-protein] reductase (NADH) (EC 1.3.1.9). Genes: Desti_5204 (I4CE12)
  a 2,3-saturated acyl-[ACP] + NAD(+) = a (2E)-enoyl-[ACP] + NADH + H(+) [RHEA:10240]
Member: 3-oxoacyl-[acyl-carrier-protein] reductase (EC 1.1.1.100). Genes: Desti_1036 (I4C2G1)
  a (3R)-hydroxyacyl-[ACP] + NADP(+) = a 3-oxoacyl-[ACP] + NADPH + H(+) [RHEA:17397]
Member: beta-ketoacyl-[acyl-carrier-protein] synthase I (EC 2.3.1.41); beta-ketoacyl-[acyl-carrier-protein] synthase II (EC 2.3.1.179). Genes: Desti_1038 (I4C2G3)
  a fatty acyl-[ACP] + malonyl-[ACP] + H(+) = a 3-oxoacyl-[ACP] + holo-[ACP] + CO2 [RHEA:22836]
  (9Z)-hexadecenoyl-[ACP] + malonyl-[ACP] + H(+) = 3-oxo-(11Z)-octadecenoyl-[ACP] + holo-[ACP] + CO2 [RHEA:55040]
Other members. Genes: acpP (Desti_1037, I4C2G2)
